Organism: Azospirillum cavernae. Proteins placed by automatic annotation (unreviewed entries).

Sub-pathway: isocitrate from oxaloacetate
Step 1 of 2: citrate synthase (unknown stereospecificity) (EC 2.3.3.16); citrate (Si)-synthase (EC 2.3.3.1). Genes: gltA (D3877_21235, A0A418VT82), gltA (D3877_05225, A0A418W1W1)
  oxaloacetate + acetyl-CoA + H2O = citrate + CoA + H(+) [RHEA:16845]
Step 2 of 2: aconitate hydratase (EC 4.2.1.3); 2-methylisocitrate dehydratase (EC 4.2.1.99). Genes: acnB (D3877_22890, A0A418VSX4), acnA (D3877_01410, A0A418W018)
  citrate = D-threo-isocitrate [RHEA:10336]
  (2S,3R)-3-hydroxybutane-1,2,3-tricarboxylate = 2-methyl-cis-aconitate + H2O [RHEA:17941]

Sub-pathway: succinate from succinyl-CoA (ligase route)
Step 1 of 1: succinate--CoA ligase (ADP-forming) (EC 6.2.1.5); succinate--CoA ligase (GDP-forming) (EC 6.2.1.4). Genes: sucD (D3877_17245, A0A418VXH0)
  succinate + ATP + CoA = succinyl-CoA + ADP + phosphate [RHEA:17661]
  GTP + succinate + CoA = succinyl-CoA + GDP + phosphate [RHEA:22120]
Step 1 of 1: succinate--CoA ligase (ADP-forming) (EC 6.2.1.5); succinate--CoA ligase (GDP-forming) (EC 6.2.1.4); malate--CoA ligase (EC 6.2.1.9). Genes: sucC (D3877_17250, A0A418VXF6)
  succinate + ATP + CoA = succinyl-CoA + ADP + phosphate [RHEA:17661]
  GTP + succinate + CoA = succinyl-CoA + GDP + phosphate [RHEA:22120]
  (S)-malate + ATP + CoA = (S)-malyl-CoA + ADP + phosphate [RHEA:26193]

Sub-pathway: fumarate from succinate (eukaryal route)
Step 1 of 1: succinate dehydrogenase (EC 1.3.5.1). Genes: D3877_17340 (A0A418VXM9), D3877_17335 (A0A418VXN8)
  a quinone + succinate = fumarate + a quinol [RHEA:40523]

Sub-pathway: (S)-malate from fumarate
Step 1 of 1: fumarate hydratase (EC 4.2.1.2). Genes: fumC (D3877_11220, A0A418W4Y9)
  (S)-malate = fumarate + H2O [RHEA:12460]

Not placed at a step:
Other members. Genes: sdhD (D3877_17330, A0A418VXG6)

Pathway: tricarboxylic acid cycle (carbohydrate metabolism) in Azospirillum cavernae.
